Organism: Calotropis gigantea
Source: CgiganteaCyc enzyme list, placed on PMN pathways by enzyme name (computationally predicted pathway/genome database)

Reaction steps:
1. ATP + L-methionine + H2O => S-adenosyl-L-methionine + phosphate + diphosphate (EC 2.5.1.6)
   enzyme: methionine adenosyltransferase, encoded by CAL_G011747, CAL_G011328, CAL_G014623, CAL_G012518, CAL_G017406, CAL_G012519, CAL_G000099
2. S-adenosyl-L-methionine + a demethylated methyl acceptor => S-adenosyl-L-homocysteine + a methylated methyl acceptor + H+ (EC 2.1.1)
   no enzyme is linked to this step in the database
3. S-adenosyl-L-homocysteine + H2O => L-homocysteine + adenosine (EC 3.3.1.1)
   enzyme: adenosylhomocysteinase, encoded by CAL_G013513

Genes (8): CAL_G011747, CAL_G011328, CAL_G014623, CAL_G012518, CAL_G017406, CAL_G012519, CAL_G000099, CAL_G013513

This is the pathway L-methionine degradation I (to L-homocysteine)

Identifier: METHIONINE-DEG1-PWY
Pathway class: L-methionine Degradation
Evidence in the reference record: computational

Summary (from the reference record of this pathway):
In the degradation pathway shown here, L-methionine is first metabolized toS-adenosyl-L-methionine (SAM), a compound that mediates most biological methylations. In the second reaction, the S-methyl group is transferred to other acceptors in a transmethylation step. The product, S-adenosyl-L-homocysteine, is then hydrolyzed to L-homocysteine and adenosine. L-homocysteine is a branch point. In rats and humans approximately half of the homocysteine formed is remethylated back to methionine via two salvage pathways, one involving methionine synthase (EC 2.1.1.13), and the other involving betaine-homocysteine S-methyltransferase (EC 2.1.1.5) (see methionine salvage II (mammalia)). The remainder of the homocysteine is degraded further. The first step is the condensation with serine to form L-cystathionine. cystathionine γ-lyase catalyzes cleavage of the C-γ-S bond of L-cystathionine, yielding L-cysteine, 2-oxobutanoate and ammonia in a transsulfuration reaction (see cysteine biosynthesis/homocysteine degradation) [PMID 3309559, 15539209].
